A KEGG organism pathway
Organism: Draconibacterium orientale (Prokaryotes > Bacteria > Bacteroidota > Draconibacterium)
The steps and any description are KEGG's general ones. This genome's genes are matched to them by orthology.

## Reactions
- L-Aspartate => 4-Phospho-L-aspartate. ATP + L-Aspartate <=> ADP + 4-Phospho-L-aspartate (R00480, EC 2.7.2.4). Catalysed by aspartate kinase: FH5T_10910, FH5T_11115; bifunctional aspartokinase / homoserine dehydrogenase 1: FH5T_13800, FH5T_19750.
- Sulfate => Adenylyl sulfate. ATP + Sulfate <=> Diphosphate + Adenylyl sulfate (R00529, EC 2.7.7.4). Catalysed by bifunctional enzyme CysN/CysC: FH5T_02640; sulfate adenylyltransferase subunit 2: FH5T_02635.
- Pyruvate + L-Aspartate 4-semialdehyde => (2S,4S)-4-Hydroxy-2,3,4,5-tetrahydrodipicolinate. L-Aspartate 4-semialdehyde + Pyruvate <=> (2S,4S)-4-Hydroxy-2,3,4,5-tetrahydrodipicolinate + H2O (R10147, EC 4.3.3.7). Catalysed by 4-hydroxy-tetrahydrodipicolinate synthase: FH5T_20945.
- (2S,4S)-4-Hydroxy-2,3,4,5-tetrahydrodipicolinate => 2,3,4,5-Tetrahydrodipicolinate. 2,3,4,5-Tetrahydrodipicolinate + NAD+ + H2O <=> (2S,4S)-4-Hydroxy-2,3,4,5-tetrahydrodipicolinate + NADH + H+ (R04198, EC 1.17.1.8). Catalysed by 4-hydroxy-tetrahydrodipicolinate reductase: FH5T_00090.
- (2S,4S)-4-Hydroxy-2,3,4,5-tetrahydrodipicolinate => 2,3,4,5-Tetrahydrodipicolinate. 2,3,4,5-Tetrahydrodipicolinate + NADP+ + H2O <=> (2S,4S)-4-Hydroxy-2,3,4,5-tetrahydrodipicolinate + NADPH + H+ (R04199, EC 1.17.1.8). Catalysed by 4-hydroxy-tetrahydrodipicolinate reductase: FH5T_00090.

## Other genes on the map
- FH5T_11005: aspartate-semialdehyde dehydrogenase [K00133; EC 1.2.1.11]

Name of this pathway: Monobactam biosynthesis - Draconibacterium orientale
KEGG pathway dori00261
Class: Metabolism > Biosynthesis of other secondary metabolites

Monobactams are beta-lactam antibiotics containing a monocyclic beta-lactam nucleus, which is structurally different from penicillin and cephalosporin core structures with another fused ring. This diagram shows biosynthesis of nocardicin A, a naturally occurring monobactam, via the pentapeptide formed by condensation of L-4-hydroxyphenylglycine (L-pHPG), L-arginine and L-serine. Other naturally occurring monobactams are also shown but the biosynthetic pathway is not yet fully characterized. Sulfazecin and other 3-aminomonobactamic acid derivatives are derived from serine or threonine, and tabtoxinine-beta-lactam is a phytotoxin. Aztreonam, a synthetic monobactam originally isolated as SQ 26,180 from Chromobacterium violaceum, is the first clinically used monobactam.
